Organism: Gossypium hirsutum
Source: MapMan bin assignment (PLAZA 5.0)

Genes assigned to this bin (2):
- Gohir.D02G203047
- Gohir.A03G180301

MapMan bin: Protein translocation > chloroplast > inner envelope TIC translocation system > redox regulon complex > component Tic62
Identifier: 23.1.3.5.3
Parent bin: Protein translocation > chloroplast > inner envelope TIC translocation system > redox regulon complex
